Limonene and pinene degradation - Rhizobium lentis
KEGG pathway rln00903
Organism: Rhizobium lentis (Prokaryotes > Bacteria > Alphaproteobacteria > Rhizobium)
Genes are placed on KEGG's reference pathway by orthology. The organism may not use every step.
Class: Metabolism > Metabolism of terpenoids and polyketides

Reactions:
(3S,6R)-6-Isopropenyl-3-methyl-2-oxo-oxepanone => (5R)-6-Hydroxy-5-isopropenyl-2-methylhexanoate. (3S,6R)-6-Isopropenyl-3-methyl-2-oxo-oxepanone + H2O <=> (5R)-6-Hydroxy-5-isopropenyl-2-methylhexanoate (R06391, EC 3.1.1.83). Catalysed by epsilon-lactone hydrolase: J0663_02145.
(4R,7R)-4-Isopropenyl-7-methyl-2-oxo-oxepanone => (3R)-6-Hydroxy-3-isopropenyl-heptanoate. (4R,7R)-4-Isopropenyl-7-methyl-2-oxo-oxepanone + H2O <=> (3R)-6-Hydroxy-3-isopropenyl-heptanoate (R06390, EC 3.1.1.83). Catalysed by epsilon-lactone hydrolase: J0663_02145.
Perillyl aldehyde => Perillic acid. Perillyl aldehyde + H2O + NAD+ <=> Perillic acid + NADH + H+ (R06366, EC 1.2.1.3). Catalysed by aldehyde dehydrogenase (NAD+): J0663_23550.
(3S,6S)-6-Isopropenyl-3-methyl-2-oxo-oxepanone => (5S)-6-Hydroxy-5-isopropenyl-2-methylhexanoate. (3S,6S)-6-Isopropenyl-3-methyl-2-oxo-oxepanone + H2O <=> (5S)-6-Hydroxy-5-isopropenyl-2-methylhexanoate (R06393, EC 3.1.1.83). Catalysed by epsilon-lactone hydrolase: J0663_02145.
(4S,7R)-4-Isopropenyl-7-methyl-2-oxo-oxepanone => (3S)-6-Hydroxy-3-isopropenyl-heptanoate. (4S,7R)-4-Isopropenyl-7-methyl-2-oxo-oxepanone + H2O <=> (3S)-6-Hydroxy-3-isopropenyl-heptanoate (R06392, EC 3.1.1.83). Catalysed by epsilon-lactone hydrolase: J0663_02145.
Limonene-1,2-epoxide => Limonene-1,2-diol. Limonene-1,2-epoxide + H2O <=> Limonene-1,2-diol (R05784, EC 3.3.2.8). Catalysed by limonene-1,2-epoxide hydrolase: J0663_13970.
(4S)-Limonene-1,2-epoxide => (1R,2R,4S)-Limonene-1,2-diol. (4S)-Limonene-1,2-epoxide + H2O <=> (1R,2R,4S)-Limonene-1,2-diol (R09387, EC 3.3.2.8). Catalysed by limonene-1,2-epoxide hydrolase: J0663_13970.
